# Clade-specific metabolism > Brassicaceae > glucosinolate biosynthesis > secondary modifications

Organism: Ananas comosus
Source: MapMan bin assignment (PLAZA 5.0)

Clade-specific metabolism > Brassicaceae > glucosinolate biosynthesis > secondary modifications > benzoyl-CoA ligase (BZO1) (2):
LOC109714331, Aco012998

Identifier: 30.1.1.10
Parent bin: Clade-specific metabolism > Brassicaceae > glucosinolate biosynthesis
Child terms with annotated genes: Clade-specific metabolism > Brassicaceae > glucosinolate biosynthesis > secondary modifications > benzoyl-CoA ligase (BZO1) (2)
